Organism: Limnochorda pilosa. Proteins placed by automatic annotation (unreviewed entries).

Sub-pathway: acetyl-CoA from acetate
Step 1 of 2: acetate kinase (EC 2.7.2.1). Genes: ackA (LIP_3129, A0A0K2SPM8)
  acetate + ATP = acetyl phosphate + ADP [RHEA:11352]

Pathway: acetyl-CoA biosynthesis (metabolic intermediate biosynthesis) in Limnochorda pilosa.
